# DNA replication - Ostrinia nubilalis (European corn borer)
KEGG pathway onu03030
Organism: Ostrinia nubilalis (European corn borer) (Eukaryotes > Animals > Insects > Lepidoptera)
Derived from the reference map by orthology, which does not show that the pathway is active here.
Class: Genetic Information Processing > Replication and repair

A complex network of interacting proteins and enzymes is required for DNA replication. Generally, DNA replication follows a multistep enzymatic pathway. At the DNA replication fork, a DNA helicase (DnaB or MCM complex) precedes the DNA synthetic machinery and unwinds the duplex parental DNA in cooperation with the SSB or RPA. On the leading strand, replication occurs continuously in a 5 to 3 direction, whereas on the lagging strand, DNA replication occurs discontinuously by synthesis and joining of short Okazaki fragments. In prokaryotes, the leading strand replication apparatus consists of a DNA polymerase (pol III core), a sliding clamp (beta), and a clamp loader (gamma delta complex). The DNA primase (DnaG) is needed to form RNA primers. Normally, during replication of the lagging-strand DNA template, an RNA primer is removed either by an RNase H or by the 5 to 3 exonuclease activity of DNA pol I, and the DNA ligase joins the Okazaki fragments. In eukaryotes, three DNA polymerases (alpha, delta, and epsilon) have been identified. DNA primase forms a permanent complex with DNA polymerase alpha. PCNA and RFC function as a clamp and a clamp loader. FEN 1 and RNase H1 remove the RNA from the Okazaki fragments and DNA ligase I joins the DNA.

## Genes
  mtSSB (135073183): single-stranded DNA-binding protein, mitochondrial [K03111]
  rnh1 (135084026): ribonuclease H1 [K03469; EC 3.1.26.4]
  RpA-70 (135075783): replication protein A 70 kDa DNA-binding subunit [K07466]
  Pcna (135088493): proliferating cell nuclear antigen [K04802]
  Dna2 (135082463): DNA replication ATP-dependent helicase/nuclease DNA2 [K10742; EC 5.6.2.3, 3.1.-.-]
  Fen1 (135082759): flap endonuclease 1 isoform X1 [K04799; EC 3.1.-.-]
  DNAlig1 (135082640): DNA ligase 1 [K10747; EC 6.5.1.1, 6.5.1.6, 6.5.1.7]
  DNApol-alpha180 (135084327): DNA polymerase alpha catalytic subunit [K02320; EC 2.7.7.7]
  DNApol-alpha73 (135080672): DNA polymerase alpha subunit B isoform X1 [K02321]
  DNApol-alpha50 (135071782): DNA primase small subunit [K02684; EC 2.7.7.102]
  Prim2 (135087990): DNA primase large subunit [K02685]
  PolD1 (135071770): DNA polymerase delta catalytic subunit [K02327; EC 2.7.7.7]
  PolD2 (135077498): DNA polymerase delta subunit 2 [K02328]
  PolD3 (135076681): DNA polymerase delta subunit 3 [K03504]
  DNApol-epsilon255 (135080853): DNA polymerase epsilon catalytic subunit 1 [K02324; EC 2.7.7.7]
  DNApol-epsilon58 (135083465): DNA polymerase epsilon subunit 2 [K02325; EC 2.7.7.7]
  Chrac-14 (135084518): DNA polymerase epsilon subunit 3 [K02326; EC 2.7.7.7]
  135071247: DNA polymerase epsilon subunit 4-like [K03506; EC 2.7.7.7]
  135071544: DNA polymerase epsilon subunit 4-like [K03506; EC 2.7.7.7]
  Mcm2 (135081646): DNA replication licensing factor Mcm2 [K02540; EC 5.6.2.3]
  Mcm3 (135077019): DNA replication licensing factor Mcm3 [K02541; EC 5.6.2.3]
  dpa (135079866): DNA replication licensing factor MCM4 [K02212; EC 5.6.2.3]
  Mcm5 (135080664): DNA replication licensing factor Mcm5 [K02209; EC 5.6.2.3]
  Mcm6 (135083923): DNA replication licensing factor Mcm6 isoform X1 [K02542; EC 5.6.2.3]
  Mcm7 (135084319): LOW QUALITY PROTEIN: DNA replication licensing factor Mcm7 [K02210; EC 5.6.2.3]
  RPA2 (135075114): replication protein A 32 kDa subunit [K10739]
  Gnf1 (135084785): replication factor C subunit 1 [K10754]
  RfC4 (135081004): replication factor C subunit 2 [K10755]
  135083978: replication factor C subunit 4 isoform X1 [K10755]
  RfC3 (135075199): replication factor C subunit 5 [K10756]
  RfC38 (135076122): replication factor C subunit 3 [K10756]
  135075865: ribonuclease H2 subunit A [K10743; EC 3.1.26.4]
  135086687: ribonuclease H2 subunit B [K10744]
  135085489: ribonuclease H2 subunit C [K10745]
